EMBL GEMs Flavobacterium ummariense DS 12: Riboflavin metabolism
Organism: Flavobacterium ummariense DS 12
3 reactions and 3 genes.
The model file names no subsystems; reactions are grouped by the subsystem or pathway that their identifiers have in BiGG, VMH, KEGG or MetaCyc, so a group may be only a fragment of its pathway.

1. ACP1 FMN (ACP1_FMN), EC 3.1.3.2
   FMN + H2O → Phosphate + Riboflavin  (cytosol)
   Genes: WP_091524134.1

2. GTP cyclohydrolase II (GTPCII)
   GTP + 3 H2O → Formate + 2 H+ + Diphosphate + 2 5 Diamino 6 hydroxy 4 5 phosphoribosylamino pyrimidine  (cytosol)
   Genes: WP_091525829.1

3. Diaminohydroxyphosphoribosylaminopyrimidine deaminase (DHPPDA)
   H+ + H2O + 2 5 Diamino 6 hydroxy 4 5 phosphoribosylamino pyrimidine → 5-Amino-6-(5'-phosphoribosylamino)uracil + Ammonium  (cytosol)
   Genes: WP_091521329.1

Genes: WP_091524134.1, WP_091521329.1, WP_091525829.1